Metabolic network bigg_iAM_Pf480 of Plasmodium falciparum (isolate 3D7): one group of reactions.

- 3-mercaptopyruvate sulfurtransferase (MCPST): 2-oxo-3-sulfanylpropanoate + hydrogen cyanide => thiocyanate + H(+) + pyruvate [cytoplasm]. Genes: TUM1

Group: Transferases: transferring sulfur-containing groups (EC 2.8)
